Organism: Nipponia nippon. Proteins placed by automatic annotation (unreviewed entries).

Member: cholesterol monooxygenase (side-chain-cleaving) (EC 1.14.15.6). Genes: Y956_05462 (A0A091VG15)
  6 reduced [adrenodoxin] + cholesterol + 3 O2 + 6 H(+) = 4-methylpentanal + pregnenolone + 6 oxidized [adrenodoxin] + 4 H2O [RHEA:35739]

Pathway: C21-steroid hormone metabolism (lipid metabolism) in Nipponia nippon.
